L-homocysteine biosynthesis in Aureococcus anophagefferens

Class: Amino-acid biosynthesis. Proteins placed by automatic annotation (unreviewed entries).

Sub-pathway: L-homocysteine from S-adenosyl-L-homocysteine
Step 1 of 1: adenosylhomocysteinase (EC 3.13.2.1). Genes: AURANDRAFT_69644 (F0XY15)
  S-adenosyl-L-homocysteine + H2O = L-homocysteine + adenosine [RHEA:21708]
